Reactions with no subsystem in Rhodococcus sp. Leaf225 (part 4 of 4)
Subsystem of Rhodococcus_sp__Leaf225_SEED_model (roschlec/phdproject), a genome-scale metabolic model of Rhodococcus sp. Leaf225. It holds 428 reactions and 393 genes.

- ATP + Anthranilate ⇌ PPi + H+ + N-Adenylylanthranilate in the cytosol_0. ATP:anthranilate N-adenylyltransferase (EC 2.7.7.55), encoded by fig|1736300.4.peg.2005.
- H2O + GM2 ⇌ Neu5Ac + GA2 in the cytosol_0. rxn06752 (EC 3.2.1.18), encoded by fig|1736300.4.peg.1584.
- Neu5Ac + LacCer ⇌ H2O + GM3 in the cytosol_0. rxn06394 (EC 3.2.1.18), encoded by fig|1736300.4.peg.1584.
- H2O + GT1b ⇌ Neu5Ac + GD1b in the cytosol_0. rxn03467 (EC 3.2.1.18), encoded by fig|1736300.4.peg.1584.
- Neu5Ac + GM1 ⇌ H2O + GD1a in the cytosol_0. rxn06760 (EC 3.2.1.18), encoded by fig|1736300.4.peg.1584.
- Neu5Ac + GT1b ⇌ H2O + GQ1 in the cytosol_0. Acylneuraminyl hydrolase (EC 3.2.1.18), encoded by fig|1736300.4.peg.1584.
- H2O + 2-Acyl-sn-glycero-3-phosphoglycerol tetradec-7-enoyl → H+ + Glycerophosphoglycerol + tetradecenoate in the cytosol_0. Lysophospholipase L2 (2-acylglycerophosphoglycerol, n-C14:1) (EC 3.1.1.5), encoded by fig|1736300.4.peg.1771 or fig|1736300.4.peg.619 or fig|1736300.4.peg.2512.
- H2O [cytosol_0] + ATP [cytosol_0] + 2 Citrate [extracellular_0] + fe3 [extracellular_0] → ADP [cytosol_0] + Phosphate [cytosol_0] + H+ [cytosol_0] + 2 Citrate [cytosol_0] + fe3 [cytosol_0]. iron (III) dicitrate transport via ABC system, encoded by fig|1736300.4.peg.741 or fig|1736300.4.peg.3442 or fig|1736300.4.peg.3629.
- Citrate ⇌ Isocitrate in the cytosol_0. citrate hydroxymutase (EC 4.2.1.3), encoded by unknown gene and fig|1736300.4.peg.2218 and fig|1736300.4.peg.2218 and unknown genes.
- Citrate ⇌ Acetate + Oxaloacetate in the cytosol_0. citrate oxaloacetate lyase forming acetate from the pro S carboxymethyl group of citrate (EC 4.1.3.6), encoded by fig|1736300.4.peg.1969 or fig|1736300.4.peg.4421 or fig|1736300.4.peg.769 or fig|1736300.4.peg.1025 or fig|1736300.4.peg.1085.
- NADH + H+ + (2E)-Hexadecenoyl-CoA → NAD + Palmitoyl-CoA in the cytosol_0. acyl-CoA dehydrogenase (hexadecanoyl-CoA), encoded by fig|1736300.4.peg.2680.
- 45 UDP-glucose + Prenol-45n teichoic acid ⇌ 45 UDP + Prenol-45n teichoic acid-glucose substituted in the cytosol_0. Poly(glycerol-phosphate) alpha-glucosyltransferase (EC 2.4.1.52), encoded by fig|1736300.4.peg.3351.
- O2 + FMNH2 + butanesulfonate → H2O + FMN + H+ + Sulfite + Butanal in the cytosol_0. FMNH2-dependent monooxygenase (butanesulfonate) (EC 1.14.14.5), encoded by fig|1736300.4.peg.1360 or fig|1736300.4.peg.2649.
- NADH + H+ + (2E)-Decenoyl-CoA → NAD + Decanoyl-CoA in the cytosol_0. acyl-CoA dehydrogenase (decanoyl-CoA), encoded by fig|1736300.4.peg.2680.
- 24 UDP-glucose + Anteisopentadecanoyllipoteichoic acid (n=24), linked, unsubstituted ⇌ 24 UDP + Anteisopentadecanoyllipoteichoic acid (n=24), linked, glucose substituted in the cytosol_0. anteisopentadecanoyl-lipoteichoic acid synthesis (n=24), linked, glucose substituted (EC 2.4.1.52), encoded by fig|1736300.4.peg.3351.
- UDP-glucosamine ⇌ UDP-galactosamine in the cytosol_0. UDPglucosamine 4-epimerase (EC 5.1.3.16), encoded by fig|1736300.4.peg.2391 or fig|1736300.4.peg.4417 or fig|1736300.4.peg.596 or fig|1736300.4.peg.3709 or fig|1736300.4.peg.1314 or fig|1736300.4.peg.1446 or fig|1736300.4.peg.1540 or fig|1736300.4.peg.1617.
- H2O + 1,3-Bisphospho-D-glycerate → Phosphate + H+ + 3-Phosphoglycerate in the cytosol_0. 3-Phospho-D-glyceroyl phosphate phosphohydrolase (EC 3.6.1.7), encoded by fig|1736300.4.peg.2010.
- ALCTT ⇌ 2-Oxo-3-hydroxyisovalerate in the cytosol_0. 2-Acetolactate methylmutase (EC 5.4.99.3), encoded by fig|1736300.4.peg.3474.
- ATP + Phycite ⇌ ADP + D-Erythritol 4-phosphate in the cytosol_0. ATP:erythritol 4-phosphotransferase (EC 2.7.1.27), encoded by fig|1736300.4.peg.1126.
- hexadecanoyl-acp + Malonyl-acyl-carrierprotein- → CO2 + ACP + 3-Oxooctodecanoyl-ACP in the cytosol_0. 3-Oxooctodecanoyl-ACP:malonyl-[acyl-carrier-protein] C-acyltransferase (decarboxylating) (EC 2.3.1.0), encoded by fig|1736300.4.peg.3281 and fig|1736300.4.peg.1918.
- NADPH + H+ + 3-Oxooctodecanoyl-ACP ⇌ NADP + 3-Hydroxyoctodecanoyl-ACP in the cytosol_0. 3-Hydroxyoctodecanoyl-ACP:NADP+ oxidoreductase (EC 1.1.1.0), encoded by fig|1736300.4.peg.3936 or fig|1736300.4.peg.774 or fig|1736300.4.peg.2211 or fig|1736300.4.peg.4398 or fig|1736300.4.peg.3838 or fig|1736300.4.peg.1244 or fig|1736300.4.peg.4402 or fig|1736300.4.peg.18 or fig|1736300.4.peg.3730 or fig|1736300.4.peg.1840 or fig|1736300.4.peg.814 or fig|1736300.4.peg.87 or fig|1736300.4.peg.2572 or fig|1736300.4.peg.718 or fig|1736300.4.peg.2405 or fig|1736300.4.peg.2221 or fig|1736300.4.peg.3575 or fig|1736300.4.peg.3499 or fig|1736300.4.peg.4403 or fig|1736300.4.peg.4382 or fig|1736300.4.peg.4394 or fig|1736300.4.peg.1329 or fig|1736300.4.peg.27 or fig|1736300.4.peg.2692 or fig|1736300.4.peg.4179 or fig|1736300.4.peg.4389 or fig|1736300.4.peg.1148.
- 24 UDP-N-acetylglucosamine + Isopentadecanoyllipoteichoic acid (n=24), linked, unsubstituted ⇌ 24 UDP + Isopentadecanoyllipoteichoic acid (n=24), linked, N-acetyl-D-glucosamine in the cytosol_0. isopentadecanoyl-lipoteichoic acid synthesis (n=24), linked, N-acetylglucosamine substituted (EC 2.7.8.-), encoded by fig|1736300.4.peg.2716.
- H2O + 5-Hydroxyisourate → CO2 + H+ + (R)-Allantoin in the cytosol_0. rxn04132, encoded by unknown gene.
- NADH + 2 O2 + 2 NO ⇌ NAD + H+ + 2 Nitrate in the cytosol_0. nitric oxide, NAD(P)H2:oxygen oxidoreductase (EC 1.14.12.17), encoded by fig|1736300.4.peg.4019 or fig|1736300.4.peg.4281.
- NADPH + 2 O2 + 2 NO ⇌ NADP + H+ + 2 Nitrate in the cytosol_0. nitric oxide, NADPH2:oxygen oxidoreductase (EC 1.14.12.17), encoded by fig|1736300.4.peg.4281 or fig|1736300.4.peg.4019.
- H2O + Se-Adenosylselenohomocysteine ⇌ Adenosine + Selenohomocysteine in the cytosol_0. Se-Adenosylselenohomocysteine hydrolase (EC 3.3.1.1), encoded by fig|1736300.4.peg.3554.
- L-Serine + Selenohomocysteine ⇌ H2O + Selenocystathionine in the cytosol_0. L-Serine hydro-lyase (adding homocysteine) (EC 4.2.1.22), encoded by fig|1736300.4.peg.602.
- H2O + 2-Acyl-sn-glycero-3-phosphoethanolamine tetradec-7-enoyl → H+ + Glycerophosphoethanolamine + tetradecenoate in the cytosol_0. Lysophospholipase L2 (2-acylglycerophosphoethanolamine, n-C14:1) (EC 3.1.1.5), encoded by fig|1736300.4.peg.2512 or fig|1736300.4.peg.1771 or fig|1736300.4.peg.619.
- NAD + Diphthamide ⇌ H+ + Nicotinamide + EF-2 N-(ADP-D-ribosyl)diphthamide in the cytosol_0. NAD+:peptide-diphthamide N-(ADP-D-ribosyl)transferase (EC 2.4.2.36), encoded by fig|1736300.4.peg.2773.
- H2O + Maleimide ⇌ H+ + Maleamate in the cytosol_0. cyclic-imide amidohydrolase (decyclicizing) (EC 3.5.2.16), encoded by fig|1736300.4.peg.2663.
- ATP + Protein histidine ⇌ ADP + H+ + Protein N-pros-phosphohistidine in the cytosol_0. ATP:protein-L-histidine N(pi)-phosphotransferase (EC 2.7.13.1), encoded by fig|1736300.4.peg.1372.
- 24 UDP-N-acetylglucosamine + Isoheptadecanoyllipoteichoic acid (n=24), linked, unsubstituted ⇌ 24 UDP + Isoheptadecanoyllipoteichoic acid (n=24), linked, N-acetyl-D-glucosamine in the cytosol_0. isoheptadecanoyl-lipoteichoic acid synthesis (n=24), linked, N-acetylglucosamine substituted (EC 2.7.8.-), encoded by fig|1736300.4.peg.2716.
- ATP + CoA + fa1 → PPi + AMP + fa1coa in the cytosol_0. FACOAL140(ISO) (EC 6.2.1.3), encoded by fig|1736300.4.peg.1067 or fig|1736300.4.peg.687 or fig|1736300.4.peg.695 or fig|1736300.4.peg.591 or fig|1736300.4.peg.1079 or fig|1736300.4.peg.674 or fig|1736300.4.peg.539 or fig|1736300.4.peg.4404 or fig|1736300.4.peg.437.
- 24 UDP-glucose + Isotetradecanoyllipoteichoic acid (n=24), linked, unsubstituted ⇌ 24 UDP + Isotetradecanoyllipoteichoic acid (n=24), linked, glucose substituted in the cytosol_0. isotetradecanoyl-lipoteichoic acid synthesis (n=24), linked, glucose substituted (EC 2.4.1.52), encoded by fig|1736300.4.peg.3351.
- H2O + alpha-Methyl-D-glucoside ⇌ D-Glucose + Methanol in the cytosol_0. beta-glucosidase (methyl-alpha-D-glucoside) (EC 3.2.1.21), encoded by fig|1736300.4.peg.1584.
- D-Glucose ⇌ D-Fructose in the cytosol_0. D glucose aldose ketose isomerase (EC 5.3.1.5), encoded by fig|1736300.4.peg.325.
- H2O + beta-Methylglucoside ⇌ D-Glucose + Methanol in the cytosol_0. beta-glucosidase (EC 3.2.1.21), encoded by fig|1736300.4.peg.1584.
- H2O + Cyanoglycoside ⇌ D-Glucose + Cyanohydrin in the cytosol_0. Cyanoglycoside glucohydrolase (EC 3.2.1.21), encoded by fig|1736300.4.peg.4234.
- Maltose + Maltohexaose ⇌ D-Glucose + Maltoheptaose in the cytosol_0. Amylomaltase (maltohexaose) (EC 2.4.1.25), encoded by fig|1736300.4.peg.2643.
- H2O2 + Methanol ⇌ 2 H2O + Formaldehyde in the cytosol_0. methanol hydrogen peroxide oxidoreductase (EC 1.11.1.21, 1.11.1.6, 1.11.1.7), encoded by (fig|1736300.4.peg.3828 or fig|1736300.4.peg.565 or fig|1736300.4.peg.2101 or fig|1736300.4.peg.564) or fig|1736300.4.peg.2101.
- NAD + Formaldehyde + Mycothiol ⇌ NADH + H+ + S-Formylmycothiol in the cytosol_0. formaldehyde:NAD+ oxidoreductase (mycothiol-formylating) (EC 1.2.1.-, 1.2.1.66), encoded by fig|1736300.4.peg.3819.
- 2-Dehydropantoate ⇌ Formaldehyde + 3-Methyl-2-oxobutanoate in the cytosol_0. 2 dehydropantoate formaldehyde lyase 3 methyl 2 oxobutanoate forming (EC 2.1.2.11, 4.1.2.12), encoded by fig|1736300.4.peg.345.
- H+ + Benzylpenicilloic acid ⇌ H2O + Penicillin G in the cytosol_0. rxn11599 (EC 3.5.2.6), encoded by fig|1736300.4.peg.3993 or fig|1736300.4.peg.2795 or fig|1736300.4.peg.3597.
- O2 + FMNH2 + ethanesulfonate → H2O + FMN + H+ + Acetaldehyde + Sulfite in the cytosol_0. FMNH2-dependent monooxygenase (ethanesulfonate), encoded by fig|1736300.4.peg.2649 or fig|1736300.4.peg.1360.
- NADH + H+ + 4-methyl-trans-pent-2-enoyl-ACP → NAD + 4-methyl-pentanoyl-ACP in the cytosol_0. 4-methyl-trans-pent-2-enoyl-ACP:NAD+ oxidoreductase (A-specific) (EC 1.3.1.0), encoded by fig|1736300.4.peg.2210.
- Malonyl-acyl-carrierprotein- + 4-methyl-pentanoyl-ACP → CO2 + ACP + 6-methyl-3-oxo-heptanoyl-ACP in the cytosol_0. 4-methyl-pentanoyl-ACP:malonyl-[acyl-carrier-protein] C-acyltransferase (decarboxylating) (EC 2.3.1.0), encoded by fig|1736300.4.peg.3281 and fig|1736300.4.peg.1918.
- NADPH + H+ + 6-methyl-3-oxo-heptanoyl-ACP ⇌ NADP + 6-methyl-3-hydroxy-heptanoyl-ACP in the cytosol_0. 6-methyl-3-oxo-heptanoyl-ACP:NADP+ oxidoreductase (EC 1.1.1.0), encoded by fig|1736300.4.peg.814 or fig|1736300.4.peg.87 or fig|1736300.4.peg.2572 or fig|1736300.4.peg.18 or fig|1736300.4.peg.3730 or fig|1736300.4.peg.1840 or fig|1736300.4.peg.718 or fig|1736300.4.peg.4403 or fig|1736300.4.peg.4382 or fig|1736300.4.peg.2405 or fig|1736300.4.peg.2221 or fig|1736300.4.peg.3575 or fig|1736300.4.peg.3499 or fig|1736300.4.peg.27 or fig|1736300.4.peg.2692 or fig|1736300.4.peg.4179 or fig|1736300.4.peg.1148 or fig|1736300.4.peg.4389 or fig|1736300.4.peg.1329 or fig|1736300.4.peg.4394 or fig|1736300.4.peg.3936 or fig|1736300.4.peg.774 or fig|1736300.4.peg.2211 or fig|1736300.4.peg.4398 or fig|1736300.4.peg.4402 or fig|1736300.4.peg.1244 or fig|1736300.4.peg.3838.
- NADH + H+ + 12-methyl-trans-tridec-2-enoyl-ACP → NAD + 12-methyl-tridecanoyl-ACP in the cytosol_0. 12-methyl-trans-tridec-2-enoyl-ACP:NAD+ oxidoreductase (A-specific) (EC 1.3.1.0), encoded by fig|1736300.4.peg.2210.
- Malonyl-acyl-carrierprotein- + 12-methyl-tridecanoyl-ACP → CO2 + ACP + 14-methyl-3-oxo-pentadecanoyl-ACP in the cytosol_0. 12-methyl-tridecanoyl-ACP:malonyl-[acyl-carrier-protein] C-acyltransferase (decarboxylating) (EC 2.3.1.0), encoded by fig|1736300.4.peg.3281 and fig|1736300.4.peg.1918.
- NADPH + H+ + 14-methyl-3-oxo-pentadecanoyl-ACP ⇌ NADP + 14-methyl-3-hydroxy-pentadecanoyl-ACP in the cytosol_0. 14-methyl-3-oxo-pentadecanoyl-ACP:NADP+ oxidoreductase (EC 1.1.1.0), encoded by fig|1736300.4.peg.4403 or fig|1736300.4.peg.4382 or fig|1736300.4.peg.2405 or fig|1736300.4.peg.2221 or fig|1736300.4.peg.3499 or fig|1736300.4.peg.3575 or fig|1736300.4.peg.27 or fig|1736300.4.peg.4179 or fig|1736300.4.peg.2692 or fig|1736300.4.peg.1148 or fig|1736300.4.peg.4389 or fig|1736300.4.peg.1329 or fig|1736300.4.peg.4394 or fig|1736300.4.peg.814 or fig|1736300.4.peg.2572 or fig|1736300.4.peg.87 or fig|1736300.4.peg.3730 or fig|1736300.4.peg.18 or fig|1736300.4.peg.1840 or fig|1736300.4.peg.718 or fig|1736300.4.peg.4402 or fig|1736300.4.peg.1244 or fig|1736300.4.peg.3838 or fig|1736300.4.peg.774 or fig|1736300.4.peg.3936 or fig|1736300.4.peg.2211 or fig|1736300.4.peg.4398.
- Protein serine ⇌ [Protein]-D-serine in the cytosol_0. [Protein]-L-serine epimerase (EC 5.1.1.16), encoded by fig|1736300.4.peg.4364 or fig|1736300.4.peg.1681.
- ATP + CoA + fa11 → PPi + AMP + fa11coa in the cytosol_0. FACOAL170(ISO) (EC 6.2.1.3), encoded by fig|1736300.4.peg.1079 or fig|1736300.4.peg.695 or fig|1736300.4.peg.591 or fig|1736300.4.peg.1067 or fig|1736300.4.peg.687 or fig|1736300.4.peg.437 or fig|1736300.4.peg.4404 or fig|1736300.4.peg.539 or fig|1736300.4.peg.674.
- ATP + DPG ⇌ ADP + Phosphate + H+ + cDPG in the cytosol_0. cyclic 2,3-diphosphoglycerate synthase (EC 4.6.1.-), encoded by fig|1736300.4.peg.4003.
- H2O + H+ + L-2-Lysophosphatidylethanolamine → Glycerophosphoethanolamine + ocdca in the cytosol_0. Lysophospholipase L1 (2-acylglycerophosphoethanolamine, n-C18:0) (periplasm) (EC 3.1.1.5), encoded by fig|1736300.4.peg.2512 or fig|1736300.4.peg.619 or fig|1736300.4.peg.1771.
- H2O + S-Methyl-3-phospho-1-thio-D-glycerate ⇌ Phosphate + H+ + S-Methyl-1-thio-D-glycerate in the cytosol_0. S-Methyl-3-phospho-1-thio-D-glycerate phosphohydrolase (EC 3.1.3.14), encoded by fig|1736300.4.peg.3298.
- 24 UDP-glucose + Isohexadecanoyllipoteichoic acid (n=24), linked, unsubstituted ⇌ 24 UDP + Isohexadecanoyllipoteichoic acid (n=24), linked, glucose substituted in the cytosol_0. isohexadecanoyl-lipoteichoic acid synthesis (n=24), linked, glucose substituted (EC 2.4.1.52), encoded by fig|1736300.4.peg.3351.
- 3-Lysolecithin ⇌ 2-Lysolecithin in the cytosol_0. Lysolecithin 2,3-acylmutase (EC 5.4.1.1), encoded by fig|1736300.4.peg.1888.
- 24 UDP-glucose + Isoheptadecanoyllipoteichoic acid (n=24), linked, unsubstituted ⇌ 24 UDP + Isoheptadecanoyllipoteichoic acid (n=24), linked, glucose substituted in the cytosol_0. isoheptadecanoyl-lipoteichoic acid synthesis (n=24), linked, glucose substituted (EC 2.4.1.52), encoded by fig|1736300.4.peg.3351.
- 24 UDP-N-acetylglucosamine + Stearoyllipoteichoic acid (n=24), linked, unsubstituted ⇌ 24 UDP + Stearoyllipoteichoic acid (n=24), linked, N-acetyl-D-glucosamine in the cytosol_0. stearoyl-lipoteichoic acid synthesis (n=24), linked, N-acetylglucosamine substituted (EC 2.7.8.-), encoded by fig|1736300.4.peg.2716.
- ATP + CoA + fa3 → PPi + AMP + fa3coa in the cytosol_0. FACOAL150(ISO) (EC 6.2.1.3), encoded by fig|1736300.4.peg.1067 or fig|1736300.4.peg.687 or fig|1736300.4.peg.1079 or fig|1736300.4.peg.591 or fig|1736300.4.peg.695 or fig|1736300.4.peg.4404 or fig|1736300.4.peg.539 or fig|1736300.4.peg.674 or fig|1736300.4.peg.437.
- NAD + Dihydrolipoamide ⇌ NADH + H+ + Lipoamide in the cytosol_0. Dihydrolipoamide:NAD+ oxidoreductase (EC 1.8.1.4), encoded by fig|1736300.4.peg.1466 or fig|1736300.4.peg.2791.
- 24 UDP-N-acetylglucosamine + Isohexadecanoyllipoteichoic acid (n=24), linked, unsubstituted ⇌ 24 UDP + Isohexadecanoyllipoteichoic acid (n=24), linked, N-acetyl-D-glucosamine in the cytosol_0. isohexadecanoyl-lipoteichoic acid synthesis (n=24), linked, N-acetylglucosamine substituted (EC 2.7.8.-), encoded by fig|1736300.4.peg.2716.
- H2O + 2-tetradec-7-enoyl-sn-glycerol 3-phosphate → 2 H+ + Glycerol-3-phosphate + tetradecenoate in the cytosol_0. Lysophospholipase L2 (2-acylglycerophosphotidate, n-C14:1) (EC 3.1.1.5), encoded by fig|1736300.4.peg.619 or fig|1736300.4.peg.1771 or fig|1736300.4.peg.2512.
- H2O + Biotin amide ⇌ NH3 + BIOT in the cytosol_0. Biotin-amide amidohydrolase (EC 3.5.1.12), encoded by fig|1736300.4.peg.3197.
- O2 + FMNH2 + Isethionate → H2O + FMN + H+ + Sulfite + Glycolaldehyde in the cytosol_0. FMNH2-dependent monooxygenase (EC 1.14.14.5), encoded by fig|1736300.4.peg.2649 or fig|1736300.4.peg.1360.
- H+ + Tartrate → CO2 + Glycerate in the cytosol_0. R tartrate carboxy lyase D glycerate forming (EC 4.1.1.73), encoded by (fig|1736300.4.peg.504 or fig|1736300.4.peg.4088) and (fig|1736300.4.peg.504 or fig|1736300.4.peg.4088).
- NADH + H+ + 8-methyl-trans-non-2-enoyl-ACP → NAD + 8-methyl-nonanoyl-ACP in the cytosol_0. 8-methyl-trans-non-2-enoyl-ACP:NAD+ oxidoreductase (A-specific) (EC 1.3.1.0), encoded by fig|1736300.4.peg.2210.
- Malonyl-acyl-carrierprotein- + 8-methyl-nonanoyl-ACP → CO2 + ACP + 10-methyl-3-oxo-undecanoyl-ACP in the cytosol_0. 8-methyl-nonanoyl-ACP:malonyl-[acyl-carrier-protein] C-acyltransferase (decarboxylating) (EC 2.3.1.0), encoded by fig|1736300.4.peg.3281 and fig|1736300.4.peg.1918.
- NADPH + H+ + 10-methyl-3-oxo-undecanoyl-ACP ⇌ NADP + 10-methyl-3-hydroxy-undecanoyl-ACP in the cytosol_0. 10-methyl-3-oxo-undecanoyl-ACP:NADP+ oxidoreductase (EC 1.1.1.0), encoded by fig|1736300.4.peg.2221 or fig|1736300.4.peg.3575 or fig|1736300.4.peg.3499 or fig|1736300.4.peg.2405 or fig|1736300.4.peg.4382 or fig|1736300.4.peg.4403 or fig|1736300.4.peg.4394 or fig|1736300.4.peg.1329 or fig|1736300.4.peg.1148 or fig|1736300.4.peg.4389 or fig|1736300.4.peg.27 or fig|1736300.4.peg.2692 or fig|1736300.4.peg.4179 or fig|1736300.4.peg.1840 or fig|1736300.4.peg.18 or fig|1736300.4.peg.3730 or fig|1736300.4.peg.87 or fig|1736300.4.peg.2572 or fig|1736300.4.peg.814 or fig|1736300.4.peg.718 or fig|1736300.4.peg.3838 or fig|1736300.4.peg.1244 or fig|1736300.4.peg.4402 or fig|1736300.4.peg.3936 or fig|1736300.4.peg.774 or fig|1736300.4.peg.4398 or fig|1736300.4.peg.2211.
- ATP + NH3 + Undecaprenyl-diphospho-N-acetylmuramoyl--N-acetylglucosamine-L-ala-D-glu-meso-2-6-diaminopimeloyl-D-ala-D-ala → ADP + Phosphate + H+ + Undecaprenyl-diphospho-N-acetylmuramoyl-(N-acetylglucosamine)-L-alanyl-D-glutaminyl-meso-2,6-diaminopimeloyl-D-alanyl-D-alanine in the cytosol_0. Undecaprenyl-diphospho-N-acetylmuramoyl-(N-acetylglucosamine)- (EC 6.3.1.2), encoded by fig|1736300.4.peg.3319 or fig|1736300.4.peg.3312.
- Phosphate + Glycogen ⇌ Glucose-1-phosphate + glycogen(n-1) in the cytosol_0. 1 4 alpha glucan branching enzyme, encoded by fig|1736300.4.peg.3516.
- H2O + DKDI → H+ + DKH in the cytosol_0. rxn03931 (EC 3.7.1.-), encoded by fig|1736300.4.peg.2751.
- ATP + DKH ⇌ ADP + H+ + DKHP in the cytosol_0. ATP:5-dehydro-2-deoxy-D-gluconate 6-phosphotransferase, encoded by fig|1736300.4.peg.2754 and fig|1736300.4.peg.2752.
- NADH + H+ + (2E)-Dodecenoyl-CoA → NAD + Lauroyl-CoA in the cytosol_0. acyl-CoA dehydrogenase (dodecanoyl-CoA), encoded by fig|1736300.4.peg.2680.
- AMP + Triphosphate ⇌ ADP + PPi in the cytosol_0. adenylate kinase (Inorganic triphosphate), encoded by fig|1736300.4.peg.1744.
- H2O + 5-Hydroxyisourate → CO2 + H+ + Allantoin in the cytosol_0. rxn04133, encoded by unknown gene.
- H2O + Allantoin ⇌ Allantoate in the cytosol_0. Allantoin amidohydrolase (EC 3.5.2.5), encoded by fig|1736300.4.peg.1094 or fig|1736300.4.peg.3191.
- H2O + Acetamide → NH3 + Acetate in the cytosol_0. Acetamide amidohydrolase (EC 3.5.1.4), encoded by fig|1736300.4.peg.272 or fig|1736300.4.peg.1194 or fig|1736300.4.peg.1197.
- 24 UDP-glucose + Stearoyllipoteichoic acid (n=24), linked, unsubstituted ⇌ 24 UDP + Stearoyllipoteichoic acid (n=24), linked, glucose substituted in the cytosol_0. stearoyl-lipoteichoic acid synthesis (n=24), linked, glucose substituted (EC 2.4.1.52), encoded by fig|1736300.4.peg.3351.
- 24 UDP-N-acetylglucosamine + Myristoyllipoteichoic acid (n=24), linked, unsubstituted ⇌ 24 UDP + Myristoyllipoteichoic acid (n=24), linked, N-acetyl-D-glucosamine in the cytosol_0. myristoyl-lipoteichoic acid synthesis (n=24), linked, N-acetylglucosamine substituted (EC 2.7.8.-), encoded by fig|1736300.4.peg.2716.
- NADH + H+ + trans-Octodec-2-enoyl-ACP → NAD + Octodecanoyl-ACP in the cytosol_0. trans-Octodec-2-enoyl-ACP:NAD+ oxidoreductase (A-specific) (EC 1.3.1.0), encoded by fig|1736300.4.peg.2210.
- O2 + 2 Isobutyryl-CoA → 2 H2O + 2 Methacrylyl-CoA in the cytosol_0. 2-Methylpropanoyl-CoA:oxygen 2,3-oxidoreductase (EC 1.3.99.2), encoded by fig|1736300.4.peg.714 or fig|1736300.4.peg.1247 or fig|1736300.4.peg.123 or fig|1736300.4.peg.14 or fig|1736300.4.peg.2929 or fig|1736300.4.peg.4410 or fig|1736300.4.peg.711 or fig|1736300.4.peg.4413 or fig|1736300.4.peg.706 or fig|1736300.4.peg.10 or fig|1736300.4.peg.1670 or fig|1736300.4.peg.1614 or fig|1736300.4.peg.2417.
- H2O + Valeramide ⇌ NH3 + Valerate in the cytosol_0. Pentanamide amidohydrolase (EC 3.5.1.50), encoded by fig|1736300.4.peg.4165.
- 24 UDP-N-acetylglucosamine + Isotetradecanoyllipoteichoic acid (n=24), linked, unsubstituted ⇌ 24 UDP + Isotetradecanoyllipoteichoic acid (n=24), linked, N-acetyl-D-glucosamine in the cytosol_0. isotetradecanoyl-lipoteichoic acid synthesis (n=24), linked, N-acetylglucosamine substituted (EC 2.7.8.-), encoded by fig|1736300.4.peg.2716.
- H2O + 3-Hydroxyisobutyryl-CoA ⇌ CoA + 2 H+ + 3-Hydroxyisobutyrate in the cytosol_0. 3-Hydroxy-2-methylpropanoyl-CoA hydrolase (EC 3.1.2.4), encoded by fig|1736300.4.peg.2699.
- NAD + 3-Hydroxyisobutyrate ⇌ NADH + H+ + 3-Oxo-2-methylpropanoate in the cytosol_0. 3-Hydroxy-2-methylpropanoate:NAD+ oxidoreductase (EC 1.1.1.31), encoded by (fig|1736300.4.peg.2700 or fig|1736300.4.peg.928 or fig|1736300.4.peg.4428) or (fig|1736300.4.peg.1473 or fig|1736300.4.peg.4408 or fig|1736300.4.peg.895 or fig|1736300.4.peg.2352 or fig|1736300.4.peg.3795) or (fig|1736300.4.peg.2700 or fig|1736300.4.peg.928 or fig|1736300.4.peg.4428).
- NAD + CoA + 3-Oxo-2-methylpropanoate ⇌ NADH + CO2 + Propionyl-CoA in the cytosol_0. 2-Methyl-3-oxopropanoate:NAD+ oxidoreductase (CoA-propanoylating) (EC 1.2.1.27), encoded by fig|1736300.4.peg.3290 or fig|1736300.4.peg.2697.
- NAD + 4-(Phosphonooxy)-threonine ⇌ NADH + CO2 + 3-Amino-2-oxopropyl phosphate in the cytosol_0. 4-(phosphonooxy)threonine:NAD oxidoreductase (EC 1.1.1.262), encoded by fig|1736300.4.peg.2573.
- H2O + Aryl dialkyl phosphate ⇌ H+ + Phenol + Dialkyl phosphate in the cytosol_0. rxn11584 (EC 3.1.8.1), encoded by fig|1736300.4.peg.3919.
- 2-Octaprenyl-6-methoxyphenol + O2 → H2O + 2-Octaprenyl-6-methoxy-1,4-benzoquinone in the cytosol_0. 2-octaprenyl-6-methoxyphenol hydroxylase, encoded by unknown gene.
- ATP + heptosyl-heptosyl-kdo2-lipidA → ADP + phospho-heptosyl-heptosyl-kdo2-lipidA + 4 H+ in the cytosol_0. LPS heptose kinase I (LPS core synthesis), encoded by unknown gene.
- ADP-L-glycero-D-manno-heptose + phospho-heptosyl-heptosyl-kdo2-lipidA → heptosyl-phospho-heptosyl-heptosyl-kdo2-lipidA + ADP in the cytosol_0. heptosyltransferase III (LPS core synthesis), encoded by unknown gene.
- heptosyl-phospho-heptosyl-heptosyl-kdo2-lipidA + ATP → phospho-heptosyl-phospho-heptosyl-heptosyl-kdo2-lipidA + H+ + ADP in the cytosol_0. LPS heptose kinase II (LPS core synthesis), encoded by unknown gene.
- CMP-KDO + phospho-heptosyl-phospho-heptosyl-heptosyl-kdo2-lipidA → CMP + kdo-phospho-heptosyl-phospho-heptosyl-heptosyl-kdo2-lipidA + H+ in the cytosol_0. 3-deoxy-D-manno-octulosonic acid transferase III (LPS core biosynthesis), encoded by unknown gene.
- dTDP-rhamnose + kdo-phospho-heptosyl-phospho-heptosyl-heptosyl-kdo2-lipidA + 4 H+ → inner core oligosaccharide lipid A + dTDP in the cytosol_0. rhamnosyltransferase I (LPS core biosynthesis), encoded by unknown gene.
- inner core oligosaccharide lipid A + UDP-glucose → 4 H+ + UDP + glucosyl-inner core oligosaccharide lipid A in the cytosol_0. glucosyltransferase I (LPS core synthesis), encoded by unknown gene.
- glucosyl-inner core oligosaccharide lipid A + UDP-glucose → galactosyl-glucosyl-inner core oligosaccharide lipid A + UDP in the cytosol_0. galactosyltransferase I (LPS core synthesis), encoded by unknown gene.
- galactosyl-glucosyl-inner core oligosaccharide lipid A + UDP-glucose → glucosyl-galactosyl-glucosyl-inner core oligosaccharide lipid A + UDP in the cytosol_0. glucosyltransferase II (LPS core synthesis), encoded by unknown gene.
- glucosyl-galactosyl-glucosyl-inner core oligosaccharide lipid A + UDP-glucose → glucosyl-glucosyl-galactosyl-glucosyl-inner core oligosaccharide lipid A + UDP in the cytosol_0. glucosyltransferase III (LPS core synthesis), encoded by unknown gene.
- glucosyl-glucosyl-galactosyl-glucosyl-inner core oligosaccharide lipid A + ADP-L-glycero-D-manno-heptose → core oligosaccharide lipid A + ADP in the cytosol_0. heptosyltransferase IV (LPS core synthesis), encoded by unknown gene.
- Adenosine 3-5-bisphosphate + H2O → Phosphate + AMP in the cytosol_0. Adenosine 3 5 bisphosphate 3 phosphohydrolase (EC 3.1.3.7), encoded by unknown gene.
- Isopentenyldiphosphate + all-trans-Hexaprenyl diphosphate → H+ + all-trans-Heptaprenyl diphosphate + PPi in the cytosol_0. trans-hexaprenyltranstransferase (EC 2.5.1.-, 2.5.1.30), encoded by unknown gene.
- Isopentenyldiphosphate + all-trans-Heptaprenyl diphosphate → Farnesylfarnesylgeraniol + PPi + H+ in the cytosol_0. rxn12008 (EC 2.5.1.-), encoded by unknown gene.
- H+ + (CH3)3NO + Menaquinol 8 ⇌ H2O + (CH3)3N + Menaquinone 8 in the cytosol_0. Trimethylamine N-oxide reductase (menaquinol 8), encoded by fig|1736300.4.peg.2345 and unknown genes.
- H+ + (CH3)3NO + 2-Demethylmenaquinol 8 ⇌ H2O + (CH3)3N + 2-Demethylmenaquinone 8 in the cytosol_0. Trimethylamine N-oxide reductase (demethylmenaquinol 8), encoded by unknown gene and fig|1736300.4.peg.2345 and unknown gene.
- NADH + H+ + 2-Demethylmenaquinone 8 → NAD + 2-Demethylmenaquinol 8 in the cytosol_0. quinone reductase (EC 1.6.5.2, 1.6.5.3), encoded by fig|1736300.4.peg.4217 or fig|1736300.4.peg.2089 or fig|1736300.4.peg.1240.
- Fumarate + 2-Demethylmenaquinol 8 ⇌ Succinate + 2-Demethylmenaquinone 8 in the cytosol_0. fumarate reductase (EC 1.3.99.1), encoded by fig|1736300.4.peg.2770 or unknown genes and (fig|1736300.4.peg.865 or fig|1736300.4.peg.1093) and unknown gene and fig|1736300.4.peg.2771 and unknown gene) or (fig|1736300.4.peg.2770 and fig|1736300.4.peg.2769).
- Fumarate + Menaquinol 8 ⇌ Succinate + Menaquinone 8 in the cytosol_0. fumarate reductase (EC 1.3.99.1), encoded by fig|1736300.4.peg.2770 or unknown genes and fig|1736300.4.peg.2771 and unknown gene and (fig|1736300.4.peg.1093 or fig|1736300.4.peg.865) and unknown gene) or (fig|1736300.4.peg.2770 and fig|1736300.4.peg.2769).
- NADH + H+ + Menaquinone 8 → NAD + Menaquinol 8 in the cytosol_0. NADH dehydrogenase (menaquinone-8 & 0 protons) (EC 1.6.5.3), encoded by fig|1736300.4.peg.2089 or fig|1736300.4.peg.4217 or fig|1736300.4.peg.1240.
- DMSO + Menaquinol 8 ⇌ H2O + Methyl sulfide + Menaquinone 8 in the cytosol_0. Dimethyl sulfoxide reductase (Menaquinol 8), encoded by unknown gene and fig|1736300.4.peg.2345 and unknown gene.
- DMSO + 2-Demethylmenaquinol 8 ⇌ H2O + Methyl sulfide + 2-Demethylmenaquinone 8 in the cytosol_0. Dimethyl sulfoxide reductase (Demethylmenaquinol 8), encoded by fig|1736300.4.peg.2345 and unknown genes.
- Glycolate + 2-Demethylmenaquinone 8 → Glyoxalate + 2-Demethylmenaquinol 8 in the cytosol_0. Glycolate oxidase, encoded by unknown genes and (fig|1736300.4.peg.1099 or fig|1736300.4.peg.588 or fig|1736300.4.peg.2666).
- S-Adenosyl-L-methionine + 2-Demethylmenaquinone 8 → Menaquinone 8 + H+ + S-Adenosyl-homocysteine in the cytosol_0. S-adenosylmethione:2-demethylmenaquinone methyltransferase, encoded by unknown gene.
- S-Dihydroorotate + Menaquinone 8 → Orotate + Menaquinol 8 in the cytosol_0. dihydroorotic acid (menaquinone-8) (EC 1.3.3.1), encoded by fig|1736300.4.peg.2190.
- L-Malate + Menaquinone 8 → Oxaloacetate + Menaquinol 8 in the cytosol_0. Malate dehydrogenase (menaquinone 8 as acceptor) (EC 1.1.99.16), encoded by fig|1736300.4.peg.2511.
- L-Lactate + Menaquinone 8 → Pyruvate + Menaquinol 8 in the cytosol_0. L-Lactate dehydrogenase (menaquinone) (EC 1.1.2.3), encoded by fig|1736300.4.peg.3720 or fig|1736300.4.peg.3579.
- Glycolate + Menaquinone 8 → Glyoxalate + Menaquinol 8 in the cytosol_0. Glycolate oxidase, encoded by unknown gene and (fig|1736300.4.peg.2666 or fig|1736300.4.peg.588 or fig|1736300.4.peg.1099) and unknown gene.
- FADH2 + Tiglyl-CoA → FAD + H+ + 2-Methylbutyryl-CoA in the cytosol_0. Branched chain acyl CoA dehydrogenase (EC 1.3.99.12), encoded by fig|1736300.4.peg.2698 or (fig|1736300.4.peg.2928 or fig|1736300.4.peg.4236).
- O2 + 2 2-Methylbutyryl-CoA → 2 H2O + 2 Tiglyl-CoA in the cytosol_0. (S)-2-methylbutanoyl-CoA:oxygen 2,3-oxidoreductase (EC 1.3.99.2), encoded by fig|1736300.4.peg.2680 or (fig|1736300.4.peg.1614 or fig|1736300.4.peg.2417 or fig|1736300.4.peg.1670 or fig|1736300.4.peg.10 or fig|1736300.4.peg.711 or fig|1736300.4.peg.4410 or fig|1736300.4.peg.4413 or fig|1736300.4.peg.706 or fig|1736300.4.peg.714 or fig|1736300.4.peg.1247 or fig|1736300.4.peg.14 or fig|1736300.4.peg.123 or fig|1736300.4.peg.2929).